Target: Synrg
Organism: Rattus norvegicus (translated from human by orthology)
Evidence: text mining, prediction, high-throughput screens or automatic expansion of pathway diagrams; not curated as such by hand
Identifier: A0A8I6A7S5

Text-mined or predicted regulation:
Csnk1e acts on Synrg [NetworKIN; PMID 17570479]
Rps6ka3 acts on Synrg [NetworKIN; PMID 17570479]
Transcription factors without a cited paper, each regulates transcription of Synrg: A0A8I5ZMQ8, E2f4, Ets1, Fos, Mitf [PAZAR, DoRothEA confidence D]; Gata2, Tal1 [HOCOMOCO, PAZAR, DoRothEA confidence C]; Srebf1 [ReMap, DoRothEA confidence D]; Usf2 [ENCODE-proximal]